NAD(+) biosynthesis in Mucilaginibacter mallensis

Class: Cofactor biosynthesis. Proteins placed by automatic annotation (unreviewed entries).

Sub-pathway: iminoaspartate from L-aspartate (oxidase route)
Step 1 of 1: L-aspartate oxidase (EC 1.4.3.16). Genes: SAMN05216490_4576 (A0A1H2C377)
  L-aspartate + O2 = iminosuccinate + H2O2 [RHEA:25876]

Sub-pathway: quinolinate from L-kynurenine
Step 2 of 3: kynureninase (EC 3.7.1.3). Genes: kynU (SAMN05216490_2149, A0A1H1WEL5)
  L-kynurenine + H2O = anthranilate + L-alanine + H(+) [RHEA:16813]
  3-hydroxy-L-kynurenine + H2O = 3-hydroxyanthranilate + L-alanine + H(+) [RHEA:25143]

Sub-pathway: quinolinate from iminoaspartate
Step 1 of 1: quinolinate synthase (EC 2.5.1.72). Genes: nadA (SAMN05216490_4578, A0A1H2C2P3)
  iminosuccinate + dihydroxyacetone phosphate = quinolinate + phosphate + 2 H2O + H(+) [RHEA:25888]

Sub-pathway: nicotinate D-ribonucleotide from quinolinate
Step 1 of 1: nicotinate-nucleotide diphosphorylase (carboxylating) (EC 2.4.2.19). Genes: SAMN05216490_1481 (A0A1H1TNA0)
  nicotinate beta-D-ribonucleotide + CO2 + diphosphate = quinolinate + 5-phospho-alpha-D-ribose 1-diphosphate + 2 H(+) [RHEA:12733]

Sub-pathway: deamido-NAD(+) from nicotinate D-ribonucleotide
Step 1 of 1: nicotinate-nucleotide adenylyltransferase (EC 2.7.7.18). Genes: nadD (SAMN05216490_0084, A0A1H1MI87)
  nicotinate beta-D-ribonucleotide + ATP + H(+) = deamido-NAD(+) + diphosphate [RHEA:22860]

Sub-pathway: NAD(+) from deamido-NAD(+) (L-Gln route)
Step 1 of 1: NAD(+) synthase (glutamine-hydrolyzing) (EC 6.3.5.1). Genes: nadE (SAMN05216490_3782, A0A1H2AX24)
  deamido-NAD(+) + L-glutamine + ATP + H2O = L-glutamate + AMP + diphosphate + NAD(+) + H(+) [RHEA:24384]
